Organism: Oreochromis niloticus. Proteins placed by automatic annotation (unreviewed entries).

Member: cytochrome-c oxidase (EC 7.1.1.9). Genes: COI (B9ULD6), COX1 (D2Y6D3)
  4 Fe(II)-[cytochrome c] + O2 + 8 H(+)(in) = 4 Fe(III)-[cytochrome c] + 2 H2O + 4 H(+)(out) [RHEA:11436]
Other members. Genes: cox5ab (I3J4B0), cox4i1 (I3JDY3), cox6a2 (I3JU10), ENSONIG00000011207.2 (I3JZ09), cox7c (A0A669BA51), cox5aa (A0A669BKC1), cox4i2 (A0A669C0L6), ENSONIG00000028978.1 (A0A669D2W9), cox7b (A0A669DYS1), cox8a (A0A669E5W7), angpt4 (A0A669EBY5), ENSONIG00000039463.1 (A0A669ELH4)

Pathway: oxidative phosphorylation (energy metabolism) in Oreochromis niloticus.
